AMP biosynthesis via de novo pathway in Candidatus Viridilinea mediisalina

Class: Purine metabolism. Proteins placed by automatic annotation (unreviewed entries).

Sub-pathway: AMP from IMP
Step 1 of 2: adenylosuccinate synthase (EC 6.3.4.4). Genes: purA (CJ255_13485, A0A2A6RI13)
  IMP + L-aspartate + GTP = N(6)-(1,2-dicarboxyethyl)-AMP + GDP + phosphate + 2 H(+) [RHEA:15753]
